Biotin metabolism - Kribbella sp. CA-293567
KEGG pathway kri00780
Organism: Kribbella sp. CA-293567 (Prokaryotes > Bacteria > Actinomycetota > Kribbella)
Derived from the reference map by orthology, which does not show that the pathway is active here.
Only part of this genome's gene assignments is listed here.
Class: Metabolism > Metabolism of cofactors and vitamins

Biotin (vitamin H or vitamin B7) is the essential cofactor of biotin-dependent carboxylases, such as pyruvate carboxylase and acetyl-CoA carboxylase. Mammals cannot synthesize biotin, while in bacteria, fungi, and plants it is synthesized from pimelate thioester through different pathways. In E. coli and many organisms, pimelate thioester is derived from malonyl-ACP. The pathway starts with the methylation to malonyl-ACP methyl ester, followed by the fatty acid chain elongation cycle to form pimeloyl-ACP methyl ester, which is then demethylated to form pimeloyl-ACP. Pimeloyl-ACP is converted to biotin through the final four steps in the biotin bicyclic ring assembly, which are conserved among biotin-producing organisms. In B. subtilis, biotin is derived from pimeloyl-ACP formed by oxidative cleavage of long-chain acyl-ACPs. Some bacteria synthesize biotin from pimeloyl-CoA derived from pimelate. Biotin is covalently attached to biotin-dependent carboxylase by biotin protein ligase, also known as holocarboxylase synthase in mammals, to form an active holocarboxylase. After degradation of the biotinylated carboxylase into biocytin, it is further degraded by biotinidase to release free biotin, which is recycled in holocarboxylase synthesis. Biotin is catabolized by beta-oxidation of the valeric acid side chain or oxidation of sulfur in the heterocyclic ring.

Biotin biosynthesis, pimeloyl-ACP/CoA => biotin (module M00123, complete in this genome):
(1) Pimeloyl-[acyl-carrier protein] => 8-Amino-7-oxononanoate. Pimeloyl-[acyl-carrier protein] + L-Alanine <=> 8-Amino-7-oxononanoate + Acyl-carrier protein + CO2 (R10124, EC 2.3.1.47). Catalysed by 8-amino-7-oxononanoate synthase: OX958_06735.
(2) New starting compound: Pimeloyl-CoA => 8-Amino-7-oxononanoate. Pimeloyl-CoA + L-Alanine <=> 8-Amino-7-oxononanoate + CoA + CO2 (R03210, EC 2.3.1.47). Catalysed by 8-amino-7-oxononanoate synthase: OX958_06735.
(3) 8-Amino-7-oxononanoate => 7,8-Diaminononanoate. S-Adenosyl-L-methionine + 8-Amino-7-oxononanoate <=> S-Adenosyl-4-methylthio-2-oxobutanoate + 7,8-Diaminononanoate (R03231, EC 2.6.1.62). Catalysed by adenosylmethionine---8-amino-7-oxononanoate aminotransferase: bioA (OX958_06730).
(4) 7,8-Diaminononanoate => Dethiobiotin. ATP + 7,8-Diaminononanoate + CO2 <=> ADP + Orthophosphate + Dethiobiotin (R03182, EC 6.3.3.3). Catalysed by dethiobiotin synthetase: bioD (OX958_06740).
(5) Dethiobiotin => Biotin. Dethiobiotin + Sulfur donor + 2 S-Adenosyl-L-methionine + 2 e- + 2 H+ <=> Biotin + 2 L-Methionine + 2 5'-Deoxyadenosine (R01078, EC 2.8.1.6). Catalysed by biotin synthase: bioB (OX958_06695).

Further reactions:
- Malonyl-[acp] methyl ester => 3-Ketoglutaryl-[acp] methyl ester. Malonyl-[acp] methyl ester + Malonyl-[acyl-carrier protein] <=> 3-Ketoglutaryl-[acp] methyl ester + CO2 + Acyl-carrier protein (R10115, EC 2.3.1.179). Catalysed by 3-oxoacyl-[acyl-carrier-protein] synthase II: OX958_23215.
- 3-Ketoglutaryl-[acp] methyl ester => 3-Hydroxyglutaryl-[acp] methyl ester. 3-Ketoglutaryl-[acp] methyl ester + NADPH + H+ <=> 3-Hydroxyglutaryl-[acp] methyl ester + NADP+ (R10116, EC 1.1.1.100). Catalysed by 3-oxoacyl-[acyl-carrier protein] reductase: OX958_18010, fabG (OX958_25500).
- Glutaryl-[acp] methyl ester => 3-Ketopimeloyl-[acp] methyl ester. Glutaryl-[acp] methyl ester + Malonyl-[acyl-carrier protein] <=> 3-Ketopimeloyl-[acp] methyl ester + CO2 + Acyl-carrier protein (R10119, EC 2.3.1.179). Catalysed by 3-oxoacyl-[acyl-carrier-protein] synthase II: OX958_23215.
- 3-Ketopimeloyl-[acp] methyl ester => 3-Hydroxypimeloyl-[acp] methyl ester. 3-Ketopimeloyl-[acp] methyl ester + NADPH + H+ <=> 3-Hydroxypimeloyl-[acp] methyl ester + NADP+ (R10120, EC 1.1.1.100). Catalysed by 3-oxoacyl-[acyl-carrier protein] reductase: OX958_18010, fabG.
- 8-Amino-7-(carboxyamino)nonanoate => Dethiobiotin. 8-Amino-7-(carboxyamino)nonanoate + ATP <=> Dethiobiotin + ADP + Orthophosphate (R12934, EC 6.3.3.3). Catalysed by dethiobiotin synthetase: bioD.

Modules complete in this genome:
- Biotin biosynthesis, pimeloyl-ACP/CoA => biotin (M00123)
